A KEGG organism pathway
Organism: Novosphingobium pentaromativorans (Prokaryotes > Bacteria > Alphaproteobacteria > Novosphingobium)
Projected from a reference pathway through KEGG orthologs, so not all of it need apply to this organism.

Reactions:
* L-Glutamate => L-Glutamyl 5-phosphate. ATP + L-Glutamate <=> ADP + L-Glutamyl 5-phosphate (R00239, EC 2.7.2.11). Catalysed by glutamate 5-kinase: JI59_14440.
* L-Glutamyl 5-phosphate => L-Glutamate 5-semialdehyde. L-Glutamate 5-semialdehyde + Orthophosphate + NADP+ <=> L-Glutamyl 5-phosphate + NADPH + H+ (R03313, EC 1.2.1.41). Catalysed by glutamate-5-semialdehyde dehydrogenase: proA (JI59_11420).

The pathway described above: Carbapenem biosynthesis - Novosphingobium pentaromativorans
KEGG pathway npn00332
Class: Metabolism > Biosynthesis of other secondary metabolites

Carbapenems are broad-spectrum beta-lactam antibiotics, which are often considered as the antibiotics of last resort. A naturally occurring carbapenem, thienamycin, was first discovered in Streptomyces cattleya. This diagram shows how a simple carbapenem, carbapenem-3-carboxylate, is synthesized from malonyl-CoA and pyrroline-5-carboxylate. For structurally complex carbapenems, such as thienamycin, olivanic acid, epi-thienamycin and carbapenems of the OA-6129 group, uncertainty remains about the mechanism and timing for the inversion of the C-5 carbapenam bridgehead, the desaturation of the C-2/C-3 bond and the attachment of the C-2 and C-6 side chains.
